Organism: Sinimarinibacterium NLF-5-8, genome GCF_010092425.1 (Gammaproteobacteria); 6 of 11 orthologous groups of one pathway present.

- ThiC, 4-amino-2-methyl-5-hydroxymethylpyrimidine (HMP) synthase ThiC (COG0422; EC 4.1.99.17): GT972_RS12315 (WP_162078878.1, 629 aa)
- ThiD, Hydroxymethylpyrimidine/phosphomethylpyrimidine kinase (COG0351; EC 2.7.1.49;EC 2.7.4.7): GT972_RS00755 (WP_162076904.1, 267 aa)
- ThiS, Sulfur carrier protein ThiS (COG2104): GT972_RS12960 (WP_162078986.1, 66 aa)
- ThiE, Thiamine monophosphate synthase (COG0352; EC 2.5.1.3): GT972_RS00750 (WP_162076903.1, 208 aa), GT972_RS08920 (WP_162078290.1, 312 aa)
- ThiG, Thiazole synthase ThiGH, ThiG subunit (COG2022; EC 2.8.1.10): GT972_RS11395 (WP_162079572.1, 254 aa)
- ThiL, Thiamine monophosphate kinase (COG0611; EC 2.7.4.16): GT972_RS06820 (WP_162077931.1, 310 aa)
Not found in this genome: ThiI (COG0301), ThiH (COG1060), ThiM (COG2145), ThiN (COG1564), ThiR (COG1992)

Pathway or system: Thiamine biosynthesis.
